Aminoacyl-tRNA synthetases in Terriglobus roseus DSM 18391

Genome GCF_000265425.1 (Acidobacteriota); 23 of 26 orthologous groups present.

- AlaS, Alanyl-tRNA synthetase (COG0013; EC 6.1.1.7): TERRO_RS03040 (WP_014784532.1, 898 aa)
  tRNA(Ala) + L-alanine + ATP = L-alanyl-tRNA(Ala) + AMP + diphosphate
- AsnS, Aspartyl/asparaginyl-tRNA synthetase (COG0017; EC 6.1.1.22): TERRO_RS19470 (WP_014787425.1, 449 aa)
  tRNA(Asn) + L-asparagine + ATP = L-asparaginyl-tRNA(Asn) + AMP + diphosphate + H(+)
- ArgS, Arginyl-tRNA synthetase (COG0018; EC 6.1.1.19): TERRO_RS07085 (WP_014785315.1, 663 aa)
  tRNA(Arg) + L-arginine + ATP = L-arginyl-tRNA(Arg) + AMP + diphosphate
- AspS, Aspartyl-tRNA synthetase (COG0173; EC 6.1.1.12): TERRO_RS19710 (WP_014787474.1, 617 aa)
  tRNA(Asp) + L-aspartate + ATP = L-aspartyl-tRNA(Asp) + AMP + diphosphate
- CysS, Cysteinyl-tRNA synthetase (COG0215; EC 6.1.1.16): TERRO_RS03250 (WP_014784573.1, 496 aa)
  tRNA(Cys) + L-cysteine + ATP = L-cysteinyl-tRNA(Cys) + AMP + diphosphate
- GatA, Asp-tRNAAsn/Glu-tRNAGln amidotransferase A subunit or related amidase (COG0154; EC 6.3.5.7): TERRO_RS02395 (WP_014784403.1, 626 aa), TERRO_RS03290 (WP_014784581.1, 484 aa), TERRO_RS06290 (WP_014785157.1, 601 aa), TERRO_RS13405 (WP_014786230.1, 444 aa), TERRO_RS21210 (WP_014787768.1, 584 aa)
  L-glutamyl-tRNA(Gln) + L-glutamine + ATP + H2O = L-glutaminyl-tRNA(Gln) + L-glutamate + ADP + phosphate + H(+)
- GatB, Asp-tRNAAsn/Glu-tRNAGln amidotransferase B subunit (COG0064): TERRO_RS19385 (WP_014787407.1, 493 aa)
- GatC, Asp-tRNAAsn/Glu-tRNAGln amidotransferase C subunit (COG0721): TERRO_RS03285 (WP_014784580.1, 127 aa)
- GlyS, Glycyl-tRNA synthetase beta subunit (COG0751; EC 6.1.1.14): TERRO_RS13580 (WP_014786265.1, 708 aa)
  tRNA(Gly) + glycine + ATP = glycyl-tRNA(Gly) + AMP + diphosphate
- GlyQ, Glycyl-tRNA synthetase alpha subunit (COG0752; EC 6.1.1.14): TERRO_RS13585 (WP_014786266.1, 329 aa)
  tRNA(Gly) + glycine + ATP = glycyl-tRNA(Gly) + AMP + diphosphate
- HisS, Histidyl-tRNA synthetase (COG0124; EC 6.1.1.21): TERRO_RS20175 (WP_014787568.1, 447 aa)
  tRNA(His) + L-histidine + ATP = L-histidyl-tRNA(His) + AMP + diphosphate + H(+)
- IleS, Isoleucyl-tRNA synthetase (COG0060; EC 6.1.1.5): TERRO_RS09370 (WP_014785761.1, 958 aa)
  tRNA(Ile) + L-isoleucine + ATP = L-isoleucyl-tRNA(Ile) + AMP + diphosphate
- LeuS, Leucyl-tRNA synthetase (COG0495; EC 6.1.1.4): TERRO_RS13385 (WP_052313468.1, 843 aa)
  tRNA(Leu) + L-leucine + ATP = L-leucyl-tRNA(Leu) + AMP + diphosphate
- LysU, Lysyl-tRNA synthetase (class II) (COG1190; EC 6.1.1.6): TERRO_RS07690 (WP_014785436.1, 605 aa)
  tRNA(Lys) + L-lysine + ATP = L-lysyl-tRNA(Lys) + AMP + diphosphate
- MetG, Methionyl-tRNA synthetase (COG0143; EC 6.1.1.10): TERRO_RS06790 (WP_014785256.1, 722 aa)
  tRNA(Met) + L-methionine + ATP = L-methionyl-tRNA(Met) + AMP + diphosphate
- PheS, Phenylalanyl-tRNA synthetase alpha subunit (COG0016; EC 6.1.1.20): TERRO_RS03200 (WP_014784563.1, 370 aa)
  tRNA(Phe) + L-phenylalanine + ATP = L-phenylalanyl-tRNA(Phe) + AMP + diphosphate + H(+)
- PheT, Phenylalanyl-tRNA synthetase beta subunit (COG0072; EC 6.1.1.20): TERRO_RS03205 (WP_014784564.1, 721 aa)
  tRNA(Phe) + L-phenylalanine + ATP = L-phenylalanyl-tRNA(Phe) + AMP + diphosphate + H(+)
- ProS, Prolyl-tRNA synthetase (COG0442; EC 6.1.1.15): TERRO_RS03635 (WP_014784648.1, 605 aa)
  tRNA(Pro) + L-proline + ATP = L-prolyl-tRNA(Pro) + AMP + diphosphate
- SerS, Seryl-tRNA synthetase (COG0172; EC 6.1.1.11): TERRO_RS16795 (WP_014786893.1, 454 aa)
  (1) tRNA(Ser) + L-serine + ATP = L-seryl-tRNA(Ser) + AMP + diphosphate + H(+). (2) tRNA(Sec) + L-serine + ATP = L-seryl-tRNA(Sec) + AMP + diphosphate + H(+)
- TrpS, Tryptophanyl-tRNA synthetase (COG0180; EC 6.1.1.2): TERRO_RS16460 (WP_014786828.1, 519 aa)
  tRNA(Trp) + L-tryptophan + ATP = L-tryptophyl-tRNA(Trp) + AMP + diphosphate + H(+)
- TyrS, Tyrosyl-tRNA synthetase (COG0162; EC 6.1.1.1): TERRO_RS19865 (WP_014787507.1, 419 aa)
  tRNA(Tyr) + L-tyrosine + ATP = L-tyrosyl-tRNA(Tyr) + AMP + diphosphate + H(+)
- ThrS, Threonyl-tRNA synthetase (COG0441; EC 6.1.1.3): TERRO_RS21415 (WP_014787810.1, 682 aa)
  tRNA(Thr) + L-threonine + ATP = L-threonyl-tRNA(Thr) + AMP + diphosphate + H(+)
- ValS, Valyl-tRNA synthetase (COG0525; EC 6.1.1.9): TERRO_RS04995 (WP_014784911.1, 917 aa)
  tRNA(Val) + L-valine + ATP = L-valyl-tRNA(Val) + AMP + diphosphate
Not found in this genome: GRS1 (COG0423), LysS (COG1384), SepRS (COG2024)
